A KEGG organism pathway
Organism: Thunnus thynnus (Atlantic bluefin tuna) (Eukaryotes > Animals > Fishes > other Teleostei)
Projected from a reference pathway through KEGG orthologs, so not all of it need apply to this organism.

Reactions:
Sulfate <=> Adenylyl sulfate. ATP + Sulfate <=> Diphosphate + Adenylyl sulfate (R00529, EC 2.7.7.4). Catalysed by 3'-phosphoadenosine 5'-phosphosulfate synthase: papss1 (137179842).
Adenylyl sulfate => 3'-Phosphoadenylyl sulfate. ATP + Adenylyl sulfate <=> ADP + 3'-Phosphoadenylyl sulfate (R00509, EC 2.7.1.25). Catalysed by 3'-phosphoadenosine 5'-phosphosulfate synthase: papss1.
3'-Phosphoadenylyl sulfate => Adenylyl sulfate. 3'-Phosphoadenylyl sulfate + H2O <=> Adenylyl sulfate + Orthophosphate (R00508, EC 3.1.3.7). Catalysed by 3'(2'), 5'-bisphosphate nucleotidase: bpnt1 (137169158); Golgi-resident PAP phosphatase: bpnt2 (137193651).
Sulfite => Sulfate. Sulfite + Oxygen + H2O <=> Sulfate + Hydrogen peroxide (R00533, EC 1.8.3.1). Catalysed by sulfite oxidase: suox (137181716).
Hydrogen sulfide => S-Sulfanylglutathione. Hydrogen sulfide + Glutathione + Quinone <=> S-Sulfanylglutathione + Hydroquinone (R11929, EC 1.8.5.8). Catalysed by eukaryotic sulfide quinone oxidoreductase: sqor (137183201).
S-Sulfanylglutathione => Sulfite. S-Sulfanylglutathione + Oxygen + H2O <=> Glutathione + Sulfite (R08678, EC 1.13.11.18). Catalysed by sulfur dioxygenase: ethe1 (137191038).
Methanethiol => Hydrogen sulfide. Methanethiol + Oxygen + H2O <=> Hydrogen sulfide + Formaldehyde + Hydrogen peroxide (R01851, EC 1.8.3.4). Catalysed by methanethiol oxidase: selenbp1 (137190703).
Thiosulfate => Sulfite. Thiosulfate + Cyanide ion <=> Sulfite + Thiocyanate (R01931, EC 2.8.1.1). Catalysed by thiosulfate/3-mercaptopyruvate sulfurtransferase: 137168572.

Name of this pathway: Sulfur metabolism - Thunnus thynnus (Atlantic bluefin tuna)
KEGG pathway tty00920
Class: Metabolism > Energy metabolism
